Organism: Methanoculleus marisnigri JR1. Proteins placed by automatic annotation (unreviewed entries).

Member: cysteine desulfurase (EC 2.8.1.7). Genes: iscS (Memar_1914, A3CWU0), iscS (Memar_2431, A3CYA2)
  (sulfur carrier)-H + L-cysteine = (sulfur carrier)-SH + L-alanine [RHEA:43892]

Pathway: iron-sulfur cluster biosynthesis (cofactor biosynthesis) in Methanoculleus marisnigri JR1.
